A KEGG organism pathway
Organism: Halorussus limi (Prokaryotes > Archaea > Methanobacteriota > Halorussus)
The steps and any description are KEGG's general ones. This genome's genes are matched to them by orthology.

Genes:
* eno (M0R89_13235): phosphopyruvate hydratase [K01689; EC 4.2.1.11]
* M0R89_08765: ribonuclease R [K12573; EC 3.1.13.1]
* M0R89_15365: ribonuclease J [K12574; EC 3.1.-.-]
* M0R89_15955: ribonuclease J [K12574; EC 3.1.-.-]
* M0R89_23255: ribonuclease J [K12574; EC 3.1.-.-]
* dnaK (M0R89_11370): molecular chaperone DnaK [K04043]
* M0R89_05130: TCP-1/cpn60 chaperonin family protein [K04077; EC 5.6.1.7]
* M0R89_06840: TCP-1/cpn60 chaperonin family protein [K04077; EC 5.6.1.7]
* M0R89_11250: thermosome subunit [K04077; EC 5.6.1.7]

This pathway is RNA degradation - Halorussus limi.
KEGG pathway halx03018
Class: Genetic Information Processing > Folding, sorting and degradation

The correct processing, quality control and turnover of cellular RNA molecules are critical to many aspects in the expression of genetic information. In eukaryotes, two major pathways of mRNA decay exist and both pathways are initiated by poly(A) shortening of the mRNA. In the 5' to 3' pathway, this is followed by decapping which then permits the 5' to 3' exonucleolytic degradation of transcripts. In the 3' to 5' pathway, the exosome, a large multisubunit complex, plays a key role. The exosome exists in archaeal cells, too. In bacteria, endoribonuclease E, a key enzyme involved in RNA decay and processing, organizes a protein complex called degradosome. RNase E or R interacts with the phosphate-dependent exoribonuclease polynucleotide phosphorylase, DEAD-box helicases, and additional factors in the RNA-degrading complex.
